L-valine degradation in Thalassotalea mangrovi

Class: Amino-acid degradation. Proteins placed by automatic annotation (unreviewed entries).

Member: 3-hydroxyisobutyrate dehydrogenase (EC 1.1.1.31). Genes: mmsB (E8M12_15950, A0A4U1B1N7)
  3-hydroxy-2-methylpropanoate + NAD(+) = 2-methyl-3-oxopropanoate + NADH + H(+) [RHEA:17681]
